Starch and sucrose metabolism - Lachnoanaerobaculum gingivalis
KEGG pathway lgg00500
Organism: Lachnoanaerobaculum gingivalis (Prokaryotes > Bacteria > Clostridia > Lachnoanaerobaculum)
Projected from a reference pathway through KEGG orthologs, so not all of it need apply to this organism.
Class: Metabolism > Carbohydrate metabolism

[Glycogen biosynthesis, glucose-1P => glycogen/starch (module M00854, complete in this genome)]
1) D-Glucose 1-phosphate => UDP-glucose. Reaction R00289. No gene is listed for this step.
2) UDP-glucose => Amylose. Reaction R00292. No gene is listed for this step.
3) From the substrate of step 1: D-Glucose 1-phosphate => ADP-glucose. ATP + D-Glucose 1-phosphate <=> Diphosphate + ADP-glucose (R00948, EC 2.7.7.27). Catalysed by glucose-1-phosphate adenylyltransferase: glgD (QJR73_07735), QJR73_07740.
4) ADP-glucose => Amylose. ADP-glucose + Amylose <=> ADP + Amylose (R02421, EC 2.4.1.21). Catalysed by starch synthase: glgA (QJR73_08120).
5) Amylose <=> Starch (R02110, EC 2.4.1.18). Catalysed by 1,4-alpha-glucan branching enzyme: glgB (QJR73_09420).

[Glycogen degradation, glycogen => glucose-6P (module M00855, complete in this genome)]
1) Starch => D-Glucose 1-phosphate. Starch + Orthophosphate <=> Amylose + D-Glucose 1-phosphate (R02111, EC 2.4.1.1). Catalysed by glycogen phosphorylase: QJR73_04610, QJR73_06365; 4-alpha-glucanotransferase: malQ (QJR73_06360), malQ (QJR73_12445); pullulanase: pulA (QJR73_06375).
2) D-Glucose 1-phosphate <=> D-Glucose 6-phosphate (R08639, EC 5.4.2.2). Catalysed by phosphoglucomutase: QJR73_03735.

[Further reactions]
Starch => Maltodextrin. Starch + n H2O <=> (n+1) Maltodextrin (R11261, EC 3.2.1.68). Catalysed by isoamylase: QJR73_12105.
D-Glucose 1-phosphate => CDP-glucose. CTP + D-Glucose 1-phosphate <=> Diphosphate + CDP-glucose (R00956, EC 2.7.7.33). Catalysed by glucose-1-phosphate cytidylyltransferase: rfbF (QJR73_01710).
D-Glucose => D-Glucose 6-phosphate. ATP + D-Glucose <=> ADP + D-Glucose 6-phosphate (R00299, EC 2.7.1.2). Catalysed by glucokinase: QJR73_14385.
beta-D-Glucose 1-phosphate <=> D-Glucose 6-phosphate (R11310, EC 5.4.2.6). Catalysed by beta-phosphoglucomutase: pgmB (QJR73_11135).
D-Glucose 6-phosphate <=> D-Fructose 6-phosphate (R00771, EC 5.3.1.9). Catalysed by glucose-6-phosphate isomerase: QJR73_14365.
Cellobiose => D-Glucose. Cellobiose + H2O <=> 2 D-Glucose (R00306, EC 3.2.1.21). Catalysed by beta-glucosidase: QJR73_01085, QJR73_01095.
Cellobiose => 6-Phospho-beta-D-glucosyl-(1,4)-D-glucose. Protein N(pi)-phospho-L-histidine + Cellobiose <=> Protein histidine + 6-Phospho-beta-D-glucosyl-(1,4)-D-glucose (R11172, EC 2.7.1.205). Catalysed by cellobiose PTS system EIIA component: QJR73_07405; cellobiose PTS system EIIB component: QJR73_07385; cellobiose PTS system EIIC component: QJR73_07380.
6-Phospho-beta-D-glucosyl-(1,4)-D-glucose => D-Glucose 6-phosphate + D-Glucose. 6-Phospho-beta-D-glucosyl-(1,4)-D-glucose + H2O <=> D-Glucose + D-Glucose 6-phosphate (R00839, EC 3.2.1.86). Catalysed by 6-phospho-beta-glucosidase: QJR73_07395.
Cellodextrin => Cellobiose + D-Glucose. Cellodextrin + (n-2) H2O <=> (n-2) D-Glucose + Cellobiose (R02887, EC 3.2.1.21). Catalysed by beta-glucosidase: QJR73_01085, QJR73_01095.
Starch <=> Dextrin + Maltose (R02112, EC 3.2.1.133). Catalysed by cyclomaltodextrinase / maltogenic alpha-amylase / neopullulanase: QJR73_06370.
Maltose => D-Glucose. Maltose + H2O <=> 2 D-Glucose (R00028, EC 3.2.1.20). Catalysed by alpha-glucosidase: QJR73_00175, QJR73_12440.
Maltose => D-Glucose + Amylose. Amylose + n D-Glucose <=> n Maltose (R05196, EC 2.4.1.25). Catalysed by 4-alpha-glucanotransferase: malQ.
Cyclomaltodextrin => Maltodextrin. Cyclomaltodextrin + H2O <=> Maltodextrin (R03122, EC 3.2.1.54). Catalysed by cyclomaltodextrinase / maltogenic alpha-amylase / neopullulanase: QJR73_06370.
Maltodextrin => Maltose. Maltodextrin + H2O <=> Maltose (R11262, EC 3.2.1.133). Catalysed by cyclomaltodextrinase / maltogenic alpha-amylase / neopullulanase: QJR73_06370.
Sucrose => D-Glucose + D-Fructose. Sucrose + H2O <=> D-Fructose + D-Glucose (R00801, EC 3.2.1.20, 3.2.1.26). Catalysed by alpha-glucosidase: QJR73_00175, QJR73_12440; beta-fructofuranosidase: QJR73_01050, QJR73_06465, QJR73_06485, QJR73_12920.
D-Fructose => D-Fructose 6-phosphate. ATP + D-Fructose <=> ADP + D-Fructose 6-phosphate (R00760, EC 2.7.1.4). Catalysed by fructokinase: QJR73_03690.
Sucrose => Sucrose 6-phosphate. Sucrose + Protein N(pi)-phospho-L-histidine <=> Sucrose 6-phosphate + Protein histidine (R00811, EC 2.7.1.211). Catalysed by sucrose PTS system EIIBCA or EIIBC component: QJR73_12500.
Sucrose 6-phosphate => D-Fructose + D-Glucose 6-phosphate. Sucrose 6-phosphate + H2O <=> D-Fructose + D-Glucose 6-phosphate (R03921, EC 3.2.1.26). Catalysed by beta-fructofuranosidase: QJR73_01050, QJR73_06465, QJR73_06485, QJR73_12920.
beta-D-Glucoside => D-Glucose. beta-D-Glucoside + H2O <=> D-Glucose + ROH (R03527, EC 3.2.1.21). Catalysed by beta-glucosidase: QJR73_01085, QJR73_01095.

[Modules complete in this genome]
Glycogen degradation, glycogen => glucose-6P (M00855)
Glycogen biosynthesis, glucose-1P => glycogen/starch (M00854)
